# Nicotinate and nicotinamide metabolism - Shewanella seohaensis
KEGG pathway sseh00760
Organism: Shewanella seohaensis (Prokaryotes > Bacteria > other Gammaproteobacteria > Shewanella)
The steps and any description are KEGG's general ones. This genome's genes are matched to them by orthology.
Class: Metabolism > Metabolism of cofactors and vitamins

NAD biosynthesis, aspartate => quinolinate => NAD (module M00115, partly present):
1) L-Aspartate => Iminoaspartate. L-Aspartate + Oxygen <=> Iminoaspartate + Hydrogen peroxide (R00481, EC 1.4.3.16). Catalysed by L-aspartate oxidase: nadB (N7V09_08110).
2) Iminoaspartate => Quinolinate. Reaction R04292. No gene is listed for this step.
3) Quinolinate => Nicotinate D-ribonucleotide. Nicotinate D-ribonucleotide + Diphosphate + CO2 <=> Quinolinate + 5-Phospho-alpha-D-ribose 1-diphosphate (R03348, EC 2.4.2.19). Catalysed by nicotinate-nucleotide pyrophosphorylase (carboxylating): nadC (N7V09_00225).
4) Nicotinate D-ribonucleotide <=> Deamino-NAD+. ATP + Nicotinate D-ribonucleotide <=> Diphosphate + Deamino-NAD+ (R03005, EC 2.7.7.18). Catalysed by nicotinate-nucleotide adenylyltransferase: nadD (N7V09_18360).
5) Deamino-NAD+ => NAD+. ATP + Deamino-NAD+ + Ammonia <=> AMP + Diphosphate + NAD+ (R00189, EC 6.3.1.5). Catalysed by NAD+ synthase: nadE (N7V09_11145).

Further reactions:
  Succinate semialdehyde => Succinate. Succinate semialdehyde + NAD+ + H2O <=> Succinate + NADH + H+ (R00713, EC 1.2.1.16). Catalysed by succinate-semialdehyde dehydrogenase / glutarate-semialdehyde dehydrogenase: gabD (N7V09_07810).
  Succinate semialdehyde => Succinate. Succinate semialdehyde + NADP+ + H2O <=> Succinate + NADPH + H+ (R00714, EC 1.2.1.16, 1.2.1.79). Catalysed by succinate-semialdehyde dehydrogenase / glutarate-semialdehyde dehydrogenase: gabD.
  Nicotinate D-ribonucleotide => Nicotinate D-ribonucleoside. Nicotinate D-ribonucleotide + H2O <=> Nicotinate D-ribonucleoside + Orthophosphate (R03346, EC 3.1.3.5). Catalysed by 5'-nucleotidase: N7V09_10560; 5'/3'-nucleotidase: surE (N7V09_17645).
  Nicotinate D-ribonucleoside <=> Nicotinate. Nicotinate D-ribonucleoside + Orthophosphate <=> Nicotinate + alpha-D-Ribose 1-phosphate + H+ (R02295, EC 2.4.2.1). Catalysed by purine-nucleoside phosphorylase: deoD (N7V09_18080).
  Deamino-NAD+ => Nicotinate D-ribonucleotide. Deamino-NAD+ + H2O <=> AMP + Nicotinate D-ribonucleotide (R03004, EC 3.6.1.9). Catalysed by nucleoside triphosphate diphosphatase: mazG (N7V09_17680).
  NAD+ => Nicotinamide D-ribonucleotide. NAD+ + H2O <=> AMP + Nicotinamide D-ribonucleotide (R00103, EC 3.6.1.9). Catalysed by nucleoside triphosphate diphosphatase: mazG.
  Nicotinamide D-ribonucleotide <=> NAD+. ATP + Nicotinamide D-ribonucleotide <=> Diphosphate + NAD+ (R00137, EC 2.7.7.18). Catalysed by nicotinate-nucleotide adenylyltransferase: nadD.
  NAD+ => NADP+. ATP + NAD+ <=> ADP + NADP+ (R00104, EC 2.7.1.23). Catalysed by NAD+ kinase: nadK (N7V09_08695).
  NAD+ => Nicotinamide. NAD+ + Histone N6-acetyl-L-lysine + H2O <=> Nicotinamide + Histone-L-lysine + O-Acetyl-ADP-ribose + H+ (R10633, EC 2.3.1.286). Catalysed by NAD-dependent protein deacetylase/lipoamidase: cobB (N7V09_14690).
  NAD+ => Nicotinamide. NAD+ + Protein N6-acetyl-L-lysine + H2O <=> Nicotinamide + Protein lysine + O-Acetyl-ADP-ribose + H+ (R10634, EC 2.3.1.286). Catalysed by NAD-dependent protein deacetylase/lipoamidase: cobB.
  NAD+ <=> NADP+. NADPH + NAD+ + H+ <=> NADP+ + NADH + H+ (R13176, EC 7.1.1.1). Catalysed by proton-translocating NAD(P)+ transhydrogenase subunit beta: pntB (N7V09_19130).
  Nicotinamide D-ribonucleotide => Nicotinate D-ribonucleotide. Nicotinamide D-ribonucleotide + H2O <=> Nicotinate D-ribonucleotide + Ammonia (R02322, EC 3.5.1.42). Catalysed by nicotinamide-nucleotide amidase: N7V09_03790.
  Nicotinamide D-ribonucleotide => Nicotinamide-beta-riboside. Nicotinamide D-ribonucleotide + H2O <=> Nicotinamide-beta-riboside + Orthophosphate (R02323, EC 3.1.3.5). Catalysed by 5'-nucleotidase: N7V09_10560; 5'/3'-nucleotidase: surE.
  Nicotinamide-beta-riboside <=> Nicotinamide. Nicotinamide-beta-riboside + Orthophosphate <=> Nicotinamide + alpha-D-Ribose 1-phosphate (R02294, EC 2.4.2.1). Catalysed by purine-nucleoside phosphorylase: deoD.
